Pantothenate and CoA biosynthesis - Liquorilactobacillus mali
KEGG pathway lmal00770
Organism: Liquorilactobacillus mali (Prokaryotes > Bacteria > Bacilli > Liquorilactobacillus)
Derived from the reference map by orthology, which does not show that the pathway is active here.
Only part of this genome's gene assignments is listed here.
Class: Metabolism > Metabolism of cofactors and vitamins

[Coenzyme A biosynthesis, pantothenate => CoA (module M00120, complete in this genome)]
1) Pantothenate => D-4'-Phosphopantothenate. ATP + Pantothenate <=> ADP + D-4'-Phosphopantothenate (R03018, EC 2.7.1.33). Catalysed by type I pantothenate kinase: LM596_01305.
2) D-4'-Phosphopantothenate => (R)-4'-Phosphopantothenoyl-L-cysteine. CTP + D-4'-Phosphopantothenate + L-Cysteine <=> CMP + Diphosphate + (R)-4'-Phosphopantothenoyl-L-cysteine (R04231, EC 6.3.2.5). Catalysed by phosphopantothenoylcysteine decarboxylase / phosphopantothenate---cysteine ligase: coaBC (LM596_07840).
3) (R)-4'-Phosphopantothenoyl-L-cysteine => Pantetheine 4'-phosphate. (R)-4'-Phosphopantothenoyl-L-cysteine <=> Pantetheine 4'-phosphate + CO2 (R03269, EC 4.1.1.36). Catalysed by phosphopantothenoylcysteine decarboxylase / phosphopantothenate---cysteine ligase: coaBC.
4) Pantetheine 4'-phosphate <=> Dephospho-CoA. ATP + Pantetheine 4'-phosphate <=> Diphosphate + Dephospho-CoA (R03035, EC 2.7.7.3). Catalysed by pantetheine-phosphate adenylyltransferase: coaD (LM596_07220).
5) Dephospho-CoA => CoA. ATP + Dephospho-CoA <=> ADP + CoA (R00130, EC 2.7.1.24). Catalysed by dephospho-CoA kinase: LM596_08090.

[Further reactions]
* 2-Dehydropantoate <=> (R)-Pantoate. (R)-Pantoate + NADP+ <=> 2-Dehydropantoate + NADPH + H+ (R02472, EC 1.1.1.169). Catalysed by 2-dehydropantoate 2-reductase: LM596_00890, LM596_00895.
* L-Valine <=> 3-Methyl-2-oxobutanoic acid. L-Valine + 2-Oxoglutarate <=> 3-Methyl-2-oxobutanoic acid + L-Glutamate (R01214, EC 2.6.1.42). Catalysed by branched-chain amino acid aminotransferase: LM596_00320.
* CoA + Apo-[acyl-carrier protein] => Acyl-carrier protein + Adenosine 3',5'-bisphosphate. CoA + Apo-[acyl-carrier protein] <=> Adenosine 3',5'-bisphosphate + Acyl-carrier protein (R01625, EC 2.7.8.7). Catalysed by holo-[acyl-carrier protein] synthase: LM596_02695.
* Pyruvate => (S)-2-Acetolactate. (S)-2-Acetolactate + CO2 <=> 2 Pyruvate (R00226, EC 2.2.1.6). Catalysed by acetolactate synthase I/II/III large subunit: alsS (LM596_01625), ilvB (LM596_10550).
* (S)-2-Acetolactate => (R)-2,3-Dihydroxy-3-methylbutanoate. (R)-2,3-Dihydroxy-3-methylbutanoate + NADP+ <=> (S)-2-Acetolactate + NADPH + H+ (R04439, EC 1.1.1.86). Catalysed by ketol-acid reductoisomerase: ilvC (LM596_10545).
* (R)-2,3-Dihydroxy-3-methylbutanoate => 3-Methyl-2-oxobutanoic acid. (R)-2,3-Dihydroxy-3-methylbutanoate <=> 3-Methyl-2-oxobutanoic acid + H2O (R04441, EC 4.2.1.9). Catalysed by dihydroxy-acid dehydratase: ilvD (LM596_10525).
* 3-Ureidopropionate => beta-Alanine. 3-Ureidopropionate + H2O <=> beta-Alanine + CO2 + Ammonia (R00905, EC 3.5.1.6). Catalysed by beta-ureidopropionase / N-carbamoyl-L-amino-acid hydrolase: LM596_10445.
* Pantetheine => Pantetheine 4'-phosphate. ATP + Pantetheine <=> ADP + Pantetheine 4'-phosphate (R02971, EC 2.7.1.33). Catalysed by type I pantothenate kinase: LM596_01305.
* N-((R)-Pantothenoyl)-L-cysteine => (R)-4'-Phosphopantothenoyl-L-cysteine. ATP + N-((R)-Pantothenoyl)-L-cysteine <=> ADP + (R)-4'-Phosphopantothenoyl-L-cysteine (R04391, EC 2.7.1.33). Catalysed by type I pantothenate kinase: LM596_01305.

[Modules complete in this genome]
* Coenzyme A biosynthesis, pantothenate => CoA (M00120)
